LPS core biosynthesis in Mesorhizobium tamadayense

Class: Bacterial outer membrane biogenesis. Proteins placed by automatic annotation (unreviewed entries).

Member: lipid IVA 3-deoxy-D-manno-octulosonic acid transferase (EC 2.4.99.12). Genes: EH240_15140 (A0A3P3FSF7)
  lipid IVA (E. coli) + CMP-3-deoxy-beta-D-manno-octulosonate = alpha-Kdo-(2->6)-lipid IVA (E. coli) + CMP + H(+) [RHEA:28066]
